Cell cycle organisation > mitosis and meiosis > meiotic recombination > meiotic crossover > FANCM-MHF DNA remodeling complex > component MHF2
Pisum sativum, MapMan bin assignment (PLAZA 5.0)

Identifier: 13.3.5.5.4.3
Parent bin: Cell cycle organisation > mitosis and meiosis > meiotic recombination > meiotic crossover > FANCM-MHF DNA remodeling complex

Genes assigned to this bin (1):
- Psat4g062040
